Biotin biosynthesis in Pseudodesulfovibrio aespoeensis Aspo-2

Class: Cofactor biosynthesis. Proteins placed by automatic annotation (unreviewed entries).

Sub-pathway: 7,8-diaminononanoate from 8-amino-7-oxononanoate (SAM route)
Step 1 of 1: adenosylmethionine--8-amino-7-oxononanoate transaminase (EC 2.6.1.62). Genes: bioA (Daes_0961, E6VSJ3)
  (8S)-8-amino-7-oxononanoate + S-adenosyl-L-methionine = S-adenosyl-4-methylsulfanyl-2-oxobutanoate + (7R,8S)-7,8-diammoniononanoate [RHEA:16861]

Sub-pathway: biotin from 7,8-diaminononanoate
Step 1 of 2: dethiobiotin synthase (EC 6.3.3.3). Genes: bioD (Daes_0960, E6VSJ2)
  (7R,8S)-7,8-diammoniononanoate + CO2 + ATP = (4R,5S)-dethiobiotin + ADP + phosphate + 3 H(+) [RHEA:15805]
Step 2 of 2: biotin synthase (EC 2.8.1.6). Genes: bioB (Daes_0770, E6VQR0)
  (4R,5S)-dethiobiotin + (sulfur carrier)-SH + 2 reduced [2Fe-2S]-[ferredoxin] + 2 S-adenosyl-L-methionine = (sulfur carrier)-H + biotin + 2 5'-deoxyadenosine + 2 L-methionine + 2 oxidized [2Fe-2S]-[ferredoxin] [RHEA:22060]

Not placed at a step:
Member: 8-amino-7-oxononanoate synthase (EC 2.3.1.47). Genes: Daes_0962 (E6VSJ4)
  6-carboxyhexanoyl-[ACP] + L-alanine + H(+) = (8S)-8-amino-7-oxononanoate + holo-[ACP] + CO2 [RHEA:42288]
